Tricarboxylic acid cycle in Hirsutella minnesotensis 3608

Class: Carbohydrate metabolism. Proteins placed by automatic annotation (unreviewed entries).

Sub-pathway: succinate from succinyl-CoA (ligase route)
Step 1 of 1: succinate--CoA ligase (ADP-forming) (EC 6.2.1.5). Genes: HIM_03437 (A0A0F7ZMB3), HIM_08565 (A0A0F8A3K8)
  succinate + ATP + CoA = succinyl-CoA + ADP + phosphate [RHEA:17661]

Sub-pathway: fumarate from succinate (eukaryal route)
Step 1 of 1: succinate dehydrogenase (EC 1.3.5.1). Genes: HIM_04062 (A0A0F7ZLW0), HIM_09833 (A0A0F7ZS57)
  a quinone + succinate = fumarate + a quinol [RHEA:40523]

Not placed at a step:
Other members. Genes: HIM_08768 (A0A0F7ZM98), HIM_09224 (A0A0F7ZSH7), HIM_09220 (A0A0F8A383)
